MapMan bin: Cytoskeleton organisation > microfilament network > actin polymerisation > actin capping protein heterodimer
Species: Oryza sativa ssp. japonica
Database: MapMan bin assignment (PLAZA 5.0)
Identifier: 20.2.2.7
Parent bin: Cytoskeleton organisation > microfilament network > actin polymerisation
Child terms with annotated genes: Cytoskeleton organisation > microfilament network > actin polymerisation > actin capping protein heterodimer > component alpha (1); Cytoskeleton organisation > microfilament network > actin polymerisation > actin capping protein heterodimer > component beta (1)

Cytoskeleton organisation > microfilament network > actin polymerisation > actin capping protein heterodimer > component alpha (1):
- LOC4343018 (F-actin-capping protein subunit alpha)

Cytoskeleton organisation > microfilament network > actin polymerisation > actin capping protein heterodimer > component beta (1):
- LOC4332978 (probable F-actin-capping protein subunit beta)
